A KEGG organism pathway
Organism: Neurospora crassa (Eukaryotes > Fungi > Ascomycetes > Sordariomycetes)
The steps and any description are KEGG's general ones. This genome's genes are matched to them by orthology.

[Reaction sequence 1]
(1) UDP => dUDP. dUDP + Thioredoxin disulfide + H2O <=> Thioredoxin + UDP (R02018, EC 1.17.4.1). Catalysed by ribonucleoside-diphosphate reductase subunit M1: un-24 (NCU03539); ribonucleoside-diphosphate reductase subunit M2: NCU07887.
(2) dUDP <=> dUTP. ATP + dUDP <=> ADP + dUTP (R02331, EC 2.7.4.6). Catalysed by nucleoside-diphosphate kinase: ndk-1 (NCU04202).
(3) dUTP => dUMP. dUTP + H2O <=> dUMP + Diphosphate (R02100, EC 3.6.1.23). Catalysed by dUTP diphosphatase: NCU10893.
(4) dUMP => dTMP. dUMP + 5,10-Methylenetetrahydrofolate <=> Dihydrofolate + dTMP (R02101, EC 2.1.1.45). Catalysed by thymidylate synthase: NCU10053.
(5) dTMP => dTDP. ATP + dTMP <=> ADP + dTDP (R02094, EC 2.7.4.9). Catalysed by dTMP kinase: NCU07773.
(6) dTDP <=> dTTP. ATP + dTDP <=> ADP + dTTP (R02093, EC 2.7.4.6). Catalysed by nucleoside-diphosphate kinase: ndk-1.

[Reaction sequence 2]
(1) UMP <=> UDP. ATP + UMP <=> ADP + UDP (R00158, EC 2.7.4.14). Catalysed by UMP-CMP kinase: NCU02812, NCU12069.
(2) UDP <=> UTP. ATP + UDP <=> ADP + UTP (R00156, EC 2.7.4.6). Catalysed by nucleoside-diphosphate kinase: ndk-1.
(3) UTP => CTP. ATP + UTP + Ammonia <=> ADP + Orthophosphate + CTP (R00571, EC 6.3.4.2). Catalysed by CTP synthase: NCU00261. Alternatively: ATP + UTP + L-Glutamine + H2O <=> ADP + Orthophosphate + CTP + L-Glutamate (R00573, EC 6.3.4.2). Catalysed by CTP synthase: NCU00261.
(4) CTP <=> CDP. ATP + CDP <=> ADP + CTP (R00570, EC 2.7.4.6). Catalysed by nucleoside-diphosphate kinase: ndk-1.

[Reaction sequence 3]
(1) ADP => dADP. dADP + Thioredoxin disulfide + H2O <=> Thioredoxin + ADP (R02017, EC 1.17.4.1). Catalysed by ribonucleoside-diphosphate reductase subunit M1: un-24; ribonucleoside-diphosphate reductase subunit M2: NCU07887.
(2) dADP => dATP. ATP + dADP <=> ADP + dATP (R01137, EC 2.7.4.6). Catalysed by nucleoside-diphosphate kinase: ndk-1.
(3) New starting compound: GDP => dGDP. dGDP + Thioredoxin disulfide + H2O <=> GDP + Thioredoxin (R02019, EC 1.17.4.1). Catalysed by ribonucleoside-diphosphate reductase subunit M1: un-24; ribonucleoside-diphosphate reductase subunit M2: NCU07887.
(4) dGDP => dGTP. ATP + dGDP <=> ADP + dGTP (R01857, EC 2.7.4.6). Catalysed by nucleoside-diphosphate kinase: ndk-1.
(5) New starting compound: CDP => dCDP. dCDP + Thioredoxin disulfide + H2O <=> Thioredoxin + CDP (R02024, EC 1.17.4.1). Catalysed by ribonucleoside-diphosphate reductase subunit M1: un-24; ribonucleoside-diphosphate reductase subunit M2: NCU07887.
(6) dCDP <=> dCTP. ATP + dCDP <=> ADP + dCTP (R02326, EC 2.7.4.6). Catalysed by nucleoside-diphosphate kinase: ndk-1.
(7) New starting compound: UDP => dUDP. Reaction R02018 (un-24, NCU07887), as in step 1 of reaction sequence 1.
(8) dUDP <=> dUTP. Reaction R02331 (ndk-1), as in step 2 of reaction sequence 1.

[Reaction sequence 4]
(1) L-Glutamine => Carbamoyl phosphate. 2 ATP + L-Glutamine + HCO3- + H2O <=> 2 ADP + Orthophosphate + L-Glutamate + Carbamoyl phosphate (R00575, EC 6.3.5.5). Catalysed by carbamoyl-phosphate synthase large subunit: arg-3 (NCU02677); carbamoyl-phosphate synthase small subunit: arg-2 (NCU07732); carbamoyl-phosphate synthase / aspartate carbamoyltransferase: pyr-3 (NCU08287).
(2) Carbamoyl phosphate => N-Carbamoyl-L-aspartate. Carbamoyl phosphate + L-Aspartate <=> Orthophosphate + N-Carbamoyl-L-aspartate (R01397, EC 2.1.3.2). Catalysed by carbamoyl-phosphate synthase / aspartate carbamoyltransferase: pyr-3.
(3) N-Carbamoyl-L-aspartate <=> (S)-Dihydroorotate. (S)-Dihydroorotate + H2O <=> N-Carbamoyl-L-aspartate (R01993, EC 3.5.2.3). Catalysed by dihydroorotase: NCU04323.
(4) (S)-Dihydroorotate <=> Orotate. (S)-Dihydroorotate + Fumarate <=> Orotate + Succinate (R01867, EC 1.3.98.1). Catalysed by dihydroorotate dehydrogenase (fumarate): NCU04318. Alternatively: (S)-Dihydroorotate + Quinone <=> Orotate + Hydroquinone (R01868, EC 1.3.5.2). Catalysed by dihydroorotate dehydrogenase: NCU06532.
(5) Orotate + 5-Phospho-alpha-D-ribose 1-diphosphate <=> Orotidine 5'-phosphate. Orotidine 5'-phosphate + Diphosphate <=> Orotate + 5-Phospho-alpha-D-ribose 1-diphosphate (R01870, EC 2.4.2.10). Catalysed by orotate phosphoribosyltransferase: NCU05290; uridine monophosphate synthetase: pyr-4 (NCU03488).
(6) Orotidine 5'-phosphate => UMP. Orotidine 5'-phosphate <=> UMP + CO2 (R00965, EC 4.1.1.23). Catalysed by uridine monophosphate synthetase: pyr-4.

[Further reactions]
- 3-Oxopropanoate => 3-Hydroxypropanoate. 3-Hydroxypropanoate + NADP+ <=> 3-Oxopropanoate + NADPH + H+ (R09289, EC 1.1.1.-). Catalysed by 3-hydroxy acid dehydrogenase / malonic semialdehyde reductase: NCU08044.
- Uracil => UMP. UMP + Diphosphate <=> Uracil + 5-Phospho-alpha-D-ribose 1-diphosphate (R00966, EC 2.4.2.9). Catalysed by uracil phosphoribosyltransferase: NCU01446, NCU06261.
- Uridine => UMP. ATP + Uridine <=> ADP + UMP (R00964, EC 2.7.1.48). Catalysed by uridine kinase: NCU05224.
- Uracil <=> Pseudouridine 5'-phosphate. Uracil + D-Ribose 5-phosphate <=> Pseudouridine 5'-phosphate + H2O (R01055, EC 4.2.1.70). Catalysed by pseudouridylate synthase / pseudouridine kinase: NCU03020.
- Uridine => UMP. UTP + Uridine <=> UDP + UMP (R00967). Catalysed by uridine kinase: NCU05224.
- Uridine => UMP. GTP + Uridine <=> GDP + UMP (R00968, EC 2.7.1.48). Catalysed by uridine kinase: NCU05224.
- Uridine => UMP. ITP + Uridine <=> IDP + UMP (R00970). Catalysed by uridine kinase: NCU05224.
- Uridine => Uracil. Uridine + H2O <=> Uracil + D-Ribose (R01080, EC 3.2.2.3). Catalysed by uridine nucleosidase: NCU02055.
- Uridine => UMP. dGTP + Uridine <=> dGDP + UMP (R01880). Catalysed by uridine kinase: NCU05224.
- Uridine => UMP. dTTP + Uridine <=> dTDP + UMP (R02097). Catalysed by uridine kinase: NCU05224.
- Uridine => UMP. dCTP + Uridine <=> dCDP + UMP (R02327). Catalysed by uridine kinase: NCU05224.
- Uridine => UMP. dUTP + Uridine <=> dUDP + UMP (R02332). Catalysed by uridine kinase: NCU05224.
- UDP => UMP. UDP + H2O <=> UMP + Orthophosphate (R00155, EC 3.6.1.5). Catalysed by Golgi apyrase: NCU08027.
- dUMP => dUDP. ATP + dUMP <=> ADP + dUDP (R02098, EC 2.7.4.9). Catalysed by dTMP kinase: NCU07773.
- dUMP => Deoxyuridine. dUMP + H2O <=> Deoxyuridine + Orthophosphate (R02102, EC 3.1.3.89). Catalysed by 5'-deoxynucleotidase: NCU04470.
- dTMP => Thymidine. dTMP + H2O <=> Thymidine + Orthophosphate (R01569, EC 3.1.3.89). Catalysed by 5'-deoxynucleotidase: NCU04470.
- dTDP => dTMP. dTDP + H2O <=> dTMP + Orthophosphate (R02092, EC 3.6.1.5). Catalysed by Golgi apyrase: NCU08027.
- dTTP => dTDP. dTTP + H2O <=> dTDP + Orthophosphate (R02095, EC 3.6.1.5). Catalysed by Golgi apyrase: NCU08027.
- dTTP => dTMP. dTTP + H2O <=> dTMP + Diphosphate (R11323, EC 3.6.1.-). Catalysed by nucleoside triphosphate pyrophosphatase: NCU03130.
- UTP => UDP. UTP + H2O <=> UDP + Orthophosphate (R00159, EC 3.6.1.5). Catalysed by Golgi apyrase: NCU08027.
- UTP => UMP. UTP + H2O <=> UMP + Diphosphate (R00662, EC 3.6.1.-). Catalysed by nucleoside triphosphate pyrophosphatase: NCU03130.
- CTP => CMP. CTP + H2O <=> CMP + Diphosphate (R00515, EC 3.6.1.-). Catalysed by nucleoside triphosphate pyrophosphatase: NCU03130.
- Cytosine => Uracil. Cytosine + H2O <=> Uracil + Ammonia (R00974, EC 3.5.4.1). Catalysed by cytosine/creatinine deaminase: NCU07413.
- Cytidine => CMP. ATP + Cytidine <=> ADP + CMP (R00513, EC 2.7.1.48). Catalysed by uridine kinase: NCU05224.
- Cytidine => CMP. UTP + Cytidine <=> UDP + CMP (R00516). Catalysed by uridine kinase: NCU05224.
- CMP <=> CDP. ATP + CMP <=> ADP + CDP (R00512, EC 2.7.4.14). Catalysed by UMP-CMP kinase: NCU02812, NCU12069.
- CDP => CMP. CDP + H2O <=> CMP + Orthophosphate (R00514, EC 3.6.1.5). Catalysed by Golgi apyrase: NCU08027.
- dCMP => dUMP. dCMP + H2O <=> dUMP + Ammonia (R01663, EC 3.5.4.12). Catalysed by dCMP deaminase: NCU06673.
- dCMP => Deoxycytidine. dCMP + H2O <=> Deoxycytidine + Orthophosphate (R01664, EC 3.1.3.89). Catalysed by 5'-deoxynucleotidase: NCU04470.
- dCMP <=> dCDP. ATP + dCMP <=> ADP + dCDP (R01665, EC 2.7.4.14). Catalysed by UMP-CMP kinase: NCU02812, NCU12069.
- 2'-Deoxy-5-hydroxymethylcytidine-5'-diphosphate => 2'-Deoxy-5-hydroxymethylcytidine-5'-triphosphate. 2'-Deoxy-5-hydroxymethylcytidine-5'-diphosphate + ATP <=> 2'-Deoxy-5-hydroxymethylcytidine-5'-triphosphate + ADP (R00139, EC 2.7.4.6). Catalysed by nucleoside-diphosphate kinase: ndk-1.
- Deoxycytidine => Deoxyuridine. Deoxycytidine + H2O <=> Deoxyuridine + Ammonia (R02485, EC 3.5.4.5). Catalysed by cytidine deaminase: NCU08359.
- Cytidine => CMP. GTP + Cytidine <=> GDP + CMP (R00517, EC 2.7.1.48). Catalysed by uridine kinase: NCU05224.
- Cytidine => CMP. dATP + Cytidine <=> dADP + CMP (R01548). Catalysed by uridine kinase: NCU05224.
- Cytidine => Uridine. Cytidine + H2O <=> Uridine + Ammonia (R01878, EC 3.5.4.5). Catalysed by cytidine deaminase: NCU08359.
- Cytidine => CMP. dGTP + Cytidine <=> dGDP + CMP (R02091). Catalysed by uridine kinase: NCU05224.
- Cytidine => CMP. dCTP + Cytidine <=> dCDP + CMP (R02371). Catalysed by uridine kinase: NCU05224.
- Cytidine => CMP. dUTP + Cytidine <=> dUDP + CMP (R02372). Catalysed by uridine kinase: NCU05224.
- CTP => CDP. CTP + H2O <=> CDP + Orthophosphate (R00569, EC 3.6.1.5). Catalysed by Golgi apyrase: NCU08027.
- 5-Methylcytosine => Thymine. 5-Methylcytosine + H2O <=> Thymine + Ammonia (R01411, EC 3.5.4.1). Catalysed by cytosine/creatinine deaminase: NCU07413.
- Pseudouridine => Pseudouridine 5'-phosphate. ATP + Pseudouridine <=> ADP + Pseudouridine 5'-phosphate (R03315, EC 2.7.1.83). Catalysed by pseudouridylate synthase / pseudouridine kinase: NCU03020.

The pathway described above: Pyrimidine metabolism - Neurospora crassa
KEGG pathway ncr00240
Class: Metabolism > Nucleotide metabolism

[Modules complete in this genome]
- Pyrimidine ribonucleotide biosynthesis, UMP => UDP/UTP,CDP/CTP (M00052)
- Deoxyribonucleotide biosynthesis, ADP/GDP/CDP/UDP => dATP/dGTP/dCTP/dUTP (M00053)
- Pyrimidine deoxyribonucleotide biosynthesis, UDP => dTTP (M00938)
